MapMan bin: Solute transport > carrier-mediated transport > BART superfamily > AEC family > auxin transporter (PILS)
Species: Amborella trichopoda
Database: MapMan bin assignment (PLAZA 5.0)
Identifier: 24.2.5.2.2
Parent bin: Solute transport > carrier-mediated transport > BART superfamily > AEC family

Genes assigned to this bin (4):
ATR0326G037, ATR0605G383, ATR0807G076, ATR1127G075
